A KEGG organism pathway
Organism: Aquiluna sp. KACHI24 (Prokaryotes > Bacteria > Actinomycetota > Aquiluna)
Derived from the reference map by orthology, which does not show that the pathway is active here.
Only part of this genome's gene assignments is listed here.

## Reactions
- sn-Glycerol 3-phosphate => Glycerol. sn-Glycerol 3-phosphate + H2O <=> Glycerol + Orthophosphate (R00841, EC 3.1.3.21). Catalysed by glycerol-1-phosphatase: AKACHI_04770.
- Glycerol => sn-Glycerol 3-phosphate. ATP + Glycerol <=> ADP + sn-Glycerol 3-phosphate (R00847, EC 2.7.1.30). Catalysed by glycerol kinase: glpK (AKACHI_10310).
- Digalactosyl-diacylglycerol => 1,2-Diacyl-3-beta-D-galactosyl-sn-glycerol. Digalactosyl-diacylglycerol + H2O <=> 1,2-Diacyl-3-beta-D-galactosyl-sn-glycerol + D-Galactose (R04470, EC 3.2.1.22). Catalysed by alpha-galactosidase: galA (AKACHI_09010).
- D-Glyceraldehyde <=> D-Glycerate. D-Glyceraldehyde + NAD+ + H2O <=> D-Glycerate + NADH + H+ (R01752, EC 1.2.1.3). Catalysed by aldehyde dehydrogenase (NAD+): AKACHI_00980.
- Glycerol <=> D-Glyceraldehyde. Glycerol + NADP+ <=> D-Glyceraldehyde + NADPH + H+ (R01041, EC 1.1.1.2). Catalysed by alcohol dehydrogenase (NADP+): adh (AKACHI_13260).

Name of this pathway: Glycerolipid metabolism - Aquiluna sp. KACHI24
KEGG pathway aqk00561
Class: Metabolism > Lipid metabolism
